Path2Models BMID000000140437: Carbon fixation pathways in prokaryotes
Organism: Thermotoga sp. (strain RQ2)
18 reactions and 43 genes.
The model assigns no subsystems; reactions are grouped by the KEGG pathway of their KEGG reaction, so a group may be only a fragment of its pathway. Arrows are two-way because the pipeline did not curate directions.

1. 2-oxoglutarate:ferredoxin oxidoreductase (decarboxylating), EC 1.2.7.3
   2 H(+) + CO(2) + 2 reduced ferredoxin + succinyl-CoA(5-) <-> CoA + 2 oxidized ferredoxin + 2-oxoglutarate  (intracellular)
   Genes: TRQ2_0048 or TRQ2_0049 or TRQ2_0528 or TRQ2_0529 or TRQ2_1064 or TRQ2_1065 or TRQ2_1066 or TRQ2_1067 or TRQ2_1650 or TRQ2_1651 or TRQ2_0546

2. Isocitrate:NADP+ oxidoreductase (decarboxylating), EC 1.1.1.42
   CO(2) + 2-oxoglutarate + NADPH <-> NADP(+) + isocitrate(3-)  (intracellular)
   Genes: TRQ2_1668

3. 5,10-methylenetetrahydrofolate:NADP+ oxidoreductase, EC 1.5.1.5
   (6R)-5,10-methylenetetrahydrofolate + NADP(+) <-> (6R)-5,10-methenyltetrahydrofolate + NADPH  (intracellular)
   Genes: TRQ2_1057 or MetaCyc_GH49_1090_MONOMER

4. 5,10-Methenyltetrahydrofolate 5-hydrolase (decyclizing), EC 3.5.4.9, 6.3.4.3
   H2O + (6R)-5,10-methenyltetrahydrofolate <-> H(+) + 10-formyltetrahydrofolate(2-)  (intracellular)
   Genes: TRQ2_1057 or MetaCyc_GH49_1090_MONOMER

5. Formate:tetrahydrofolate ligase (ADP-forming), EC 3.5.4.9, 6.3.4.3
   ATP + formate + (6S)-5,6,7,8-tetrahydrofolate <-> 10-formyltetrahydrofolate(2-) + ADP + phosphate  (intracellular)
   Genes: TRQ2_1058 or TRQ2_1571 or TRQ2_1572 or MetaCyc_GH49_1091_MONOMER

6. pyruvate:ferredoxin 2-oxidoreductase (CoA-acetylating), EC 1.2.7.-, 1.2.7.1
   H(+) + CO(2) + reduced ferredoxin + acetyl-CoA(4-) <-> CoA + oxidized ferredoxin + pyruvate  (intracellular)
   Genes: TRQ2_0927 or TRQ2_0928 or TRQ2_0929 or TRQ2_0930 or TRQ2_0546 or MetaCyc_GH49_544_MONOMER or MetaCyc_GH49_960_MONOMER or MetaCyc_GH49_961_MONOMER or MetaCyc_GH49_1098_MONOMER

7. carbon-monoxide,water:ferredoxin oxidoreductase, EC 1.2.7.4
   CO(2) + reduced ferredoxin <-> oxidized ferredoxin + H2O + carbon monoxide(1+)  (intracellular)
   Genes: TRQ2_0538

8. ATP:pyruvate,phosphate phosphotransferase, EC 2.7.9.1
   pyruvate + ATP + phosphate <-> H(+) + diphosphate(3-) + AMP + phosphoenolpyruvate  (intracellular)
   Genes: TRQ2_0676 or MetaCyc_GH49_694_MONOMER

9. ATP:pyruvate,water phosphotransferase, EC 2.7.9.2
   H2O + pyruvate + ATP <-> 2 H(+) + AMP + phosphoenolpyruvate + phosphate  (intracellular)
   Genes: TRQ2_0740 or MetaCyc_GH49_694_MONOMER

10. Pyruvate:carbon-dioxide ligase (ADP-forming), EC 6.4.1.1
   pyruvate + ATP + bicarbonate <-> H(+) + oxaloacetate + ADP + phosphate  (intracellular)
   Genes: TRQ2_0047 or TRQ2_0819

11. acetyl-CoA:oxaloacetate C-acetyltransferase [(pro-S)-carboxymethyl-forming, ADP-phosphorylating], EC 2.3.3.8, 4.1.3.6
   CoA + citrate + ATP <-> acetyl-CoA(4-) + oxaloacetate + ADP + phosphate  (intracellular)
   Genes: TRQ2_0647

12. acetyl-CoA:phosphate acetyltransferase, EC 2.3.1.8
   CoA + acetyl phosphate(2-) <-> acetyl-CoA(4-) + phosphate  (intracellular)
   Genes: TRQ2_0556 or MetaCyc_GH49_1732_MONOMER

13. (3S)-3-carboxy-3-hydroxypropanoyl-CoA glyoxylate-lyase (acetyl-CoA-forming), EC 4.1.3.24
   acetyl-CoA(4-) + glyoxylate <-> (S)-malyl-CoA  (intracellular)

14. (S)-malate:NAD+ oxidoreductase, EC 1.1.1.299, 1.1.1.37, 1.1.1.38
   H(+) + NADH(2-) + oxaloacetate <-> NAD(+) + (S)-malate  (intracellular)
   Genes: MetaCyc_GH49_1529_MONOMER

15. (S)-malate hydro-lyase (fumarate-forming), EC 4.2.1.2
   H2O + fumarate(2-) <-> (S)-malate  (intracellular)
   Genes: TRQ2_0396 or TRQ2_0397 or MetaCyc_GH49_403_MONOMER

16. 5-methyltetrahydrofolate:NAD+ oxidoreductase, EC 1.5.1.20
   H(+) + NADH(2-) + (6R)-5,10-methylenetetrahydrofolate <-> 5-methyltetrahydrofolate(2-) + NAD(+)  (intracellular)
   Genes: MetaCyc_GH49_696_MONOMER

17. ATP:acetate phosphotransferase, EC 2.7.2.1, 2.7.2.15
   acetyl phosphate(2-) + ADP <-> acetate + ATP  (intracellular)
   Genes: TRQ2_0674 or MetaCyc_GH49_692_MONOMER

18. citrate hydro-lyase (cis-aconitate-forming), EC 4.2.1.3, 4.2.1.4
   H2O + cis-aconitate(3-) <-> citrate  (intracellular)
   Genes: MetaCyc_GH49_664_MONOMER